L-homocysteine biosynthesis in Hymenobacter jejuensis

Class: Amino-acid biosynthesis. Proteins placed by automatic annotation (unreviewed entries).

Sub-pathway: L-homocysteine from S-adenosyl-L-homocysteine
Step 1 of 1: adenosylhomocysteinase (EC 3.13.2.1). Genes: ahcY (FHG12_11560, A0A5B8A0A8)
  S-adenosyl-L-homocysteine + H2O = L-homocysteine + adenosine [RHEA:21708]
